Riboflavin biosynthesis in Microbulbifer aggregans

Class: Cofactor biosynthesis. Proteins placed by automatic annotation (unreviewed entries).

Sub-pathway: 2-hydroxy-3-oxobutyl phosphate from D-ribulose 5-phosphate
Step 1 of 1: 3,4-dihydroxy-2-butanone-4-phosphate synthase (EC 4.1.99.12). Genes: ribB (AUP74_00311, A0A1C9W3Q5)
  D-ribulose 5-phosphate = (2S)-2-hydroxy-3-oxobutyl phosphate + formate + H(+) [RHEA:18457]

Sub-pathway: 5-amino-6-(D-ribitylamino)uracil from GTP
Step 1 of 4: GTP cyclohydrolase II (EC 3.5.4.25). Genes: ribA (AUP74_00305, A0A1C9W3Q6)
  GTP + 4 H2O = 2,5-diamino-6-hydroxy-4-(5-phosphoribosylamino)-pyrimidine + formate + 2 phosphate + 3 H(+) [RHEA:23704]
Step 2 of 4: diaminohydroxyphosphoribosylaminopyrimidine deaminase (EC 3.5.4.26); 5-amino-6-(5-phosphoribosylamino)uracil reductase (EC 1.1.1.193). Genes: ribD (AUP74_00313, A0A1C9W3R9)
  2,5-diamino-6-hydroxy-4-(5-phosphoribosylamino)-pyrimidine + H2O + H(+) = 5-amino-6-(5-phospho-D-ribosylamino)uracil + NH4(+) [RHEA:21868]
  5-amino-6-(5-phospho-D-ribitylamino)uracil + NADP(+) = 5-amino-6-(5-phospho-D-ribosylamino)uracil + NADPH + H(+) [RHEA:17845]

Sub-pathway: riboflavin from 2-hydroxy-3-oxobutyl phosphate and 5-amino-6-(D-ribitylamino)uracil
Step 1 of 2: 6,7-dimethyl-8-ribityllumazine synthase (EC 2.5.1.78). Genes: ribE_1 (AUP74_00310, A0A1C9W3Q2)
  (2S)-2-hydroxy-3-oxobutyl phosphate + 5-amino-6-(D-ribitylamino)uracil = 6,7-dimethyl-8-(1-D-ribityl)lumazine + phosphate + 2 H2O + H(+) [RHEA:26152]
